AGORA2 Halococcus morrhuae DSM1307: Thiamine metabolism
Organism: Halococcus morrhuae DSM1307
8 reactions and 6 genes.
Reactions are grouped by the subsystem they have in other AGORA2 strains.

- 5-amino-1-(5-phospho-D-ribosyl)imidazole + Water => 4-Amino-5-hydroxymethyl-2-methylpyrimidine + glycolaldehyde + 0.5 O2 + hydrogenphosphate in the cytoplasm. 4-amino-5-hydroxymethyl-2-methylpyrimidine synthetase, encoded by g.224181.CDS.1911.
- 4-Amino-5-hydroxymethyl-2-methylpyrimidine + ATP => 4-Amino-2-methyl-5-phosphomethylpyrimidine + ADP + proton in the cytoplasm. hydroxymethylpyrimidine kinase (ATP) (EC 2.7.1.49), encoded by g.224181.CDS.1660.
- 4-Amino-2-methyl-5-phosphomethylpyrimidine + ATP => 2-Methyl-4-amino-5-hydroxymethylpyrimidine diphosphate + ADP in the cytoplasm. phosphomethylpyrimidine kinase (EC 2.7.4.7), encoded by g.224181.CDS.1660.
- 2-Methyl-4-amino-5-hydroxymethylpyrimidine diphosphate + 4-Methyl-5-(2-phosphoethyl)-thiazole + proton => Diphosphate + Thiamin monophosphate in the cytoplasm. thiamine-phosphate diphosphorylase (EC 2.5.1.3), encoded by g.224181.CDS.1533.
- ATP + Thiamin monophosphate => ADP + Thiamine diphosphate in the cytoplasm. thiamine-phosphate kinase (EC 2.7.4.16), encoded by g.224181.CDS.922.
- 4-Methyl-5-(2-hydroxyethyl)-thiazole + ATP => 4-Methyl-5-(2-phosphoethyl)-thiazole + ADP + proton in the cytoplasm. hydroxyethylthiazole kinase (EC 2.7.1.50), encoded by g.224181.CDS.1373.
- ATP + L-cysteine + 1-deoxy-D-xylulose 5-phosphate + L-tyrosine => 4-Hydroxy-benzyl alcohol + 4-Methyl-5-(2-phosphoethyl)-thiazole + L-alanine + AMP + Carbon dioxide + Water + proton + Diphosphate in the cytoplasm. thiazole phosphate synthesis, encoded by unknown genes and g.224181.CDS.1436 and unknown genes.
- ATP + Thiamin => AMP + proton + Thiamine diphosphate in the cytoplasm. Thiamin Pyrophosphokinase (Ec 2.7.6.2), no gene assigned.